# Protein homeostasis > ubiquitin-proteasome system > 26S proteasome > regulation > regulatory protein (PTRE1)

Organism: Physcomitrium patens
Source: MapMan bin assignment (MapMan store resource 542)

Genes assigned to this bin (1):
- pp3c12_26190v3.1

Identifier: 19.2.5.3.1
Parent bin: Protein homeostasis > ubiquitin-proteasome system > 26S proteasome > regulation
